Organism: Crocosphaera watsonii WH 8501. Proteins placed by automatic annotation (unreviewed entries).

Sub-pathway: pyridoxine 5'-phosphate from D-erythrose 4-phosphate
Step 4 of 5: 4-hydroxythreonine-4-phosphate dehydrogenase (EC 1.1.1.262). Genes: pdxA (CwatDRAFT_3322, Q4C1Z1)
  4-(phosphooxy)-L-threonine + NAD(+) = 3-amino-2-oxopropyl phosphate + CO2 + NADH [RHEA:32275]
Step 5 of 5: pyridoxine 5'-phosphate synthase (EC 2.6.99.2). Genes: pdxJ (CwatDRAFT_3095, Q4C2S0)
  3-amino-2-oxopropyl phosphate + 1-deoxy-D-xylulose 5-phosphate = pyridoxine 5'-phosphate + phosphate + 2 H2O + H(+) [RHEA:15265]

Pathway: pyridoxine 5'-phosphate biosynthesis (cofactor biosynthesis) in Crocosphaera watsonii WH 8501.
